L-methionine biosynthesis via de novo pathway in Algoriphagus halophilus

Class: Amino-acid biosynthesis. Proteins placed by automatic annotation (unreviewed entries).

Sub-pathway: L-homocysteine from O-succinyl-L-homoserine
Step 1 of 1. Genes: metZ (SAMN05444394_3742, A0A1N6HCM6)
  O-succinyl-L-homoserine + hydrogen sulfide = L-homocysteine + succinate [RHEA:27826]

Sub-pathway: L-homoserine from L-aspartate
Step 1 of 3: aspartate kinase (EC 2.7.2.4). Genes: SAMN05444394_2470 (A0A1N6FI80), SAMN05444394_2774 (A0A1N6FW30)
  L-aspartate + ATP = 4-phospho-L-aspartate + ADP [RHEA:23776]
Step 1 of 3: aspartate kinase (EC 2.7.2.4); homoserine dehydrogenase (EC 1.1.1.3). Genes: SAMN05444394_2479 (A0A1N6FIQ5)
  L-aspartate + ATP = 4-phospho-L-aspartate + ADP [RHEA:23776]
  L-homoserine + NAD(+) = L-aspartate 4-semialdehyde + NADH + H(+) [RHEA:15757]
  L-homoserine + NADP(+) = L-aspartate 4-semialdehyde + NADPH + H(+) [RHEA:15761]
Step 2 of 3: aspartate-semialdehyde dehydrogenase (EC 1.2.1.11). Genes: asd (SAMN05444394_2644, A0A1N6FQJ8)
  L-aspartate 4-semialdehyde + phosphate + NADP(+) = 4-phospho-L-aspartate + NADPH + H(+) [RHEA:24284]

Sub-pathway: L-methionine from L-homocysteine (MetE route)
Step 1 of 1: 5-methyltetrahydropteroyltriglutamate--homocysteine S-methyltransferase (EC 2.1.1.14). Genes: metE (SAMN05444394_3244, A0A1N6GH15)
  5-methyltetrahydropteroyltri-L-glutamate + L-homocysteine = tetrahydropteroyltri-L-glutamate + L-methionine [RHEA:21196]

Sub-pathway: L-methionine from L-homocysteine (MetH route)
Step 1 of 1: methionine synthase (EC 2.1.1.13). Genes: SAMN05444394_1003 (A0A1N6DJ90)
  (6S)-5-methyl-5,6,7,8-tetrahydrofolate + L-homocysteine = (6S)-5,6,7,8-tetrahydrofolate + L-methionine [RHEA:11172]

Sub-pathway: O-acetyl-L-homoserine from L-homoserine
Step 1 of 1: homoserine O-acetyltransferase (EC 2.3.1.31). Genes: metXA (SAMN05444394_1469, A0A1N6DWH7)
  L-homoserine + acetyl-CoA = O-acetyl-L-homoserine + CoA [RHEA:13701]
